One carbon pool by folate - Natranaeroarchaeum sulfidigenes
KEGG pathway hara00670
Organism: Natranaeroarchaeum sulfidigenes (Prokaryotes > Archaea > Methanobacteriota > Natranaeroarchaeum)
The steps and any description are KEGG's general ones. This genome's genes are matched to them by orthology.
Class: Metabolism > Metabolism of cofactors and vitamins

C1-unit interconversion, prokaryotes (module M00140, partly present)
Step 1: Tetrahydrofolate <=> 5,10-Methylenetetrahydrofolate. 5,10-Methylenetetrahydrofolate + Glycine + H2O <=> Tetrahydrofolate + L-Serine (R00945, EC 2.1.2.1). Catalysed by glycine hydroxymethyltransferase: glyA (AArcS_1253).
Step 2: 5,10-Methylenetetrahydrofolate <=> 5,10-Methenyltetrahydrofolate. 5,10-Methylenetetrahydrofolate + NADP+ <=> 5,10-Methenyltetrahydrofolate + NADPH (R01220, EC 1.5.1.5). Catalysed by methylenetetrahydrofolate dehydrogenase (NADP+) / methenyltetrahydrofolate cyclohydrolase: folD (AArcS_0945).
Step 3: 5,10-Methenyltetrahydrofolate <=> 10-Formyltetrahydrofolate. 5,10-Methenyltetrahydrofolate + H2O <=> 10-Formyltetrahydrofolate + H+ (R01655, EC 3.5.4.9). Catalysed by methylenetetrahydrofolate dehydrogenase (NADP+) / methenyltetrahydrofolate cyclohydrolase: folD.
Step 4: 10-Formyltetrahydrofolate <=> Tetrahydrofolate. Reaction R00943. No gene is listed for this step.

Further reactions
* Tetrahydrofolate <=> 5,10-Methylenetetrahydrofolate. [Protein]-S8-aminomethyldihydrolipoyllysine + Tetrahydrofolate <=> Dihydrolipoylprotein + 5,10-Methylenetetrahydrofolate + Ammonia (R04125, EC 2.1.2.10). Catalysed by glycine cleavage system T protein (aminomethyltransferase): gcvT (AArcS_0716), gcvT2 (AArcS_3009).
* 5,10-Methylenetetrahydrofolate <=> Tetrahydrofolate. 5,10-Methylenetetrahydrofolate + dUMP + NADPH + H+ <=> Tetrahydrofolate + dTMP + NADP+ (R06613, EC 2.1.1.148). Catalysed by thymidylate synthase (FAD): thy1 (AArcS_0813).
* 5,10-Methenyltetrahydrofolate => Folinic acid. Folinic acid <=> 5,10-Methenyltetrahydrofolate + H2O (R02300, EC 2.1.2.10). Catalysed by glycine cleavage system T protein (aminomethyltransferase): gcvT, gcvT2.
* Folinic acid => 5,10-Methenyltetrahydrofolate. ATP + Folinic acid + H+ <=> ADP + Orthophosphate + 5,10-Methenyltetrahydrofolate (R02301, EC 6.3.3.2). Catalysed by 5-formyltetrahydrofolate cyclo-ligase: fau1 (AArcS_2129).
* 5,10-Methenyltetrahydrofolate => Tetrahydrofolate. 5'-Phosphoribosylglycinamide + 5,10-Methenyltetrahydrofolate + H2O <=> 5'-Phosphoribosyl-N-formylglycinamide + Tetrahydrofolate (R04326, EC 2.1.2.2). Catalysed by phosphoribosylglycinamide/phosphoribosylaminoimidazolecarboxamide formyltransferase: purH (AArcS_2303).
* 10-Formyltetrahydrofolate => Tetrahydrofolate. 10-Formyltetrahydrofolate + H2O <=> Formate + Tetrahydrofolate (R00944, EC 3.5.1.10). Catalysed by formyltetrahydrofolate deformylase: purU (AArcS_1183).
* 10-Formyltetrahydrofolate => Tetrahydrofolate. L-Methionyl-tRNA + 10-Formyltetrahydrofolate <=> Tetrahydrofolate + N-Formylmethionyl-tRNA (R03940, EC 2.1.2.9). Catalysed by methionyl-tRNA formyltransferase: purN (AArcS_0483).
* 10-Formyltetrahydrofolate <=> Tetrahydrofolate. 10-Formyltetrahydrofolate + 5'-Phosphoribosylglycinamide <=> Tetrahydrofolate + 5'-Phosphoribosyl-N-formylglycinamide (R04325, EC 2.1.2.2). Catalysed by phosphoribosylglycinamide/phosphoribosylaminoimidazolecarboxamide formyltransferase: purH.
* 10-Formyltetrahydrofolate <=> Tetrahydrofolate. 10-Formyltetrahydrofolate + 1-(5'-Phosphoribosyl)-5-amino-4-imidazolecarboxamide <=> Tetrahydrofolate + 1-(5'-Phosphoribosyl)-5-formamido-4-imidazolecarboxamide (R04560, EC 2.1.2.3). Catalysed by phosphoribosylglycinamide/phosphoribosylaminoimidazolecarboxamide formyltransferase: purH.

Modules complete in this genome
* Glycine cleavage system (M00621)
